# Sphingolipid metabolism - Kocuria sp. KD4
KEGG pathway kod00600
Organism: Kocuria sp. KD4 (Prokaryotes > Bacteria > Actinomycetota > Kocuria)
Genes are placed on KEGG's reference pathway by orthology. The organism may not use every step.
Class: Metabolism > Lipid metabolism

[Reactions]
* Digalactosylceramide => Galactosylceramide. Digalactosylceramide + H2O <=> Galactosylceramide + D-Galactose (R04019, EC 3.2.1.22). Catalysed by alpha-galactosidase: HBK84_11650.
* Lactosylceramide => Glucosylceramide. Lactosylceramide + H2O <=> Glucosylceramide + D-Galactose (R03355, EC 3.2.1.23). Catalysed by beta-galactosidase: HBK84_11675.
* alpha-D-Galactosyl-(1->4)-beta-D-galactosyl-(1->4)-beta-D-glucosyl-(1<->1)-ceramide => Lactosylceramide. alpha-D-Galactosyl-(1->4)-beta-D-galactosyl-(1->4)-beta-D-glucosyl-(1<->1)-ceramide + H2O <=> D-Galactose + Lactosylceramide (R03618, EC 3.2.1.22). Catalysed by alpha-galactosidase: HBK84_11650.
